MapMan bin: Protein biosynthesis > translation initiation > mRNA loading > eIF-iso4F unwinding complex
Species: Vaccinium macrocarpon
Database: MapMan bin assignment (PLAZA 5.0)
Identifier: 17.4.2.4
Parent bin: Protein biosynthesis > translation initiation > mRNA loading
Child terms with annotated genes: Protein biosynthesis > translation initiation > mRNA loading > eIF-iso4F unwinding complex > component eIF-iso4E (1); Protein biosynthesis > translation initiation > mRNA loading > eIF-iso4F unwinding complex > component eIF-iso4G (2)

Protein biosynthesis > translation initiation > mRNA loading > eIF-iso4F unwinding complex > component eIF-iso4E (1):
- vmacro08546

Protein biosynthesis > translation initiation > mRNA loading > eIF-iso4F unwinding complex > component eIF-iso4G (2):
- vmacro06061
- vmacro18494
